Streptococcaceae bacterium ESL0687
==================================

Carbohydrate-active enzymes of this genome, by CAZy family (locus or protein name [GenBank protein]).
Taxonomy ID: 2983242
Lineage: cellular organisms; Bacteria; Bacillati; Bacillota; Bacilli; Lactobacillales; Streptococcaceae; unclassified Streptococcaceae
Glycoside Hydrolases (GH) in 21 proteins; GlycosylTransferases (GT) in 25 proteins; Carbohydrate Esterases (CE) in 1 proteins; Carbohydrate-Binding Modules (CBM) in 6 proteins

GH1
  OZX60_00330 [WEV45244.1]
  OZX60_00310 [WEV45241.1]
  OZX60_07105 [WEV45180.1]
GH13
  OZX60_05720 (TreC) [WEV44935.1]
  OZX60_05415 [WEV44876.1]
  OZX60_02505 [WEV45619.1]
GH23
  OZX60_04655 [WEV44734.1]
GH25
  OZX60_04395 [WEV44682.1]
GH32
  OZX60_02040 [WEV45548.1]
  OZX60_02260 [WEV45590.1]
  OZX60_02980 [WEV45709.1]
GH43+CBM91
  OZX60_00405 [WEV45258.1]
GH65
  OZX60_05410 [WEV44875.1]
GH73
  OZX60_03325 [WEV45775.1]
  OZX60_04645 [WEV44732.1]
  OZX60_01310 [WEV45416.1]
GH73+CBM50
  OZX60_00435 [WEV45264.1]
GH170
  OZX60_05465 [WEV44886.1]
GH172
  OZX60_03015 [WEV45716.1]
GT2
  OZX60_01780 [WEV45501.1]
  OZX60_01015 [WEV45360.1]
  OZX60_01230 [WEV45401.1]
  OZX60_01270 [WEV45408.1]
  OZX60_00960 [WEV45349.1]
  OZX60_01005 [WEV45358.1]
  OZX60_01020 [WEV45361.1]
GT4
  OZX60_07030 [WEV45178.1]
  OZX60_07025 [WEV45177.1]
  OZX60_01010 [WEV45359.1]
  OZX60_01290 [WEV45412.1]
  OZX60_00490 [WEV45274.1]
  OZX60_01265 [WEV45407.1]
GT4+GT4
  OZX60_01285 [WEV45411.1]
GT5
  OZX60_06305 (GlgA) [WEV45042.1]
GT28
  OZX60_01580 [WEV45464.1]
  OZX60_01700 (MurG) [WEV45486.1]
GT35
  OZX60_06310 [WEV45043.1]
GT51
  OZX60_06040 [WEV44991.1]
  OZX60_02885 [WEV45691.1]
  OZX60_00625 (Pbp2A) [WEV45296.1]
GT113
  OZX60_05780 [WEV44942.1]
GT119
  OZX60_05300 [WEV44854.1]
  OZX60_02215 [WEV45581.1]
GTnc
  OZX60_01300 [WEV45414.1]
CE9
  OZX60_01550 (NagA) [WEV45857.1]
CBM34+GH13
  OZX60_06285 [WEV45039.1]
CBM48+GH13
  OZX60_06290 (GlgB) [WEV45894.1]
CBM50
  OZX60_07100 [WEV45179.1]
  OZX60_05635 [WEV44919.1]